MapMan bin: Coenzyme metabolism > FMN/FAD biosynthesis > riboflavin synthase (RibC)
Species: Triticum aestivum
Database: MapMan bin assignment (PLAZA 5.0)
Identifier: 7.10.8
Parent bin: Coenzyme metabolism > FMN/FAD biosynthesis

Genes assigned to this bin (3):
- LOC123102625 (riboflavin synthase)
- LOC123110810 (riboflavin synthase)
- LOC123119809 (riboflavin synthase)
